Organism: Neisseria cinerea. Proteins placed by automatic annotation (unreviewed entries).

Member: 3-deoxy-8-phosphooctulonate synthase (EC 2.5.1.55). Genes: kdsA (I6G28_04555, A0A7T3BLU0)
  D-arabinose 5-phosphate + phosphoenolpyruvate + H2O = 3-deoxy-alpha-D-manno-2-octulosonate-8-phosphate + phosphate [RHEA:14053]

Pathway: lipopolysaccharide biosynthesis (bacterial outer membrane biogenesis) in Neisseria cinerea.
